Methionine and cysteine metabolism in Enterococcus raffinosus ATCC 49464
Subsystem of AGORA2 Enterococcus raffinosus ATCC 49464, a genome-scale metabolic model of Enterococcus raffinosus ATCC 49464, version 2.01. It holds 23 reactions and 22 genes.

1. O-Acetyl-L-homoserine acetate-lyase, EC 2.5.1.49
   O-Acetyl-L-homoserine + Reduced thioredoxin + thiosulfate(2-) <-> Acetate + proton + L-homocysteine + Sulfite + Oxidized thioredoxin  (cytosol)
   Genes: UAK_RS17165

2. cysteine synthase (Thiosulfate), EC 2.5.1.47
   O-Acetyl-L-serine + Reduced thioredoxin + thiosulfate(2-) <-> Acetate + L-cysteine + proton + Sulfite + Oxidized thioredoxin  (cytosol)
   Genes: UAK_RS08115

3. Cysteine Desulfhydrase, EC 4.4.1.1
   L-cysteine + Water -> Hydrogen sulfide + Ammonium + Pyruvate  (cytosol)
   Genes: UAK_RS11550 or (UAK_RS01425 or UAK_RS00685 or UAK_RS17850)

4. O-acetylhomoserine (thiol)-lyase, EC 2.5.1.49
   O-Acetyl-L-homoserine + Hydrogen sulfide -> Acetate + proton + L-homocysteine  (cytosol)
   Genes: UAK_RS17165

5. Adenosylhomocysteinase, EC 3.3.1.1
   S-Adenosyl-L-homocysteine + Water <-> Adenosine + L-homocysteine  (cytosol)
   Genes: UAK_RS01535

6. Cystathionine Beta-Synthase, EC 4.2.1.22
   L-homocysteine + L-serine -> L-cystathionine + Water  (cytosol)
   Genes: UAK_RS09595

7. Cystathionine G-Lyase, EC 4.4.1.1
   L-cystathionine + Water -> 2-Oxobutanoate + L-cysteine + Ammonium  (cytosol)
   Genes: UAK_RS11550

8. O-Acetyl-L-homoserine succinate-lyase (adding cysteine), EC 2.5.1.48
   O-Acetyl-L-homoserine + L-cysteine -> Acetate + L-cystathionine + proton  (cytosol)
   Genes: UAK_RS00690

9. cystathionine b-lyase, EC 4.4.1.8
   L-cystathionine + Water -> L-homocysteine + Ammonium + Pyruvate  (cytosol)
   Genes: UAK_RS01425 or UAK_RS00685 or UAK_RS17850

10. 5 methyltetrahydropteroyltriglutamate homocysteine S methyltransferase, EC 2.1.1.14
   5 Methyltetrahydropteroyltri L glutamate + L-homocysteine -> L-methionine + Tetrahydropteroyltri L glutamate  (cytosol)
   Genes: UAK_RS00675

11. Methionine Adenosyltransferase, EC 2.5.1.6
   ATP + Water + L-methionine -> S-Adenosyl-L-methionine + hydrogenphosphate + Diphosphate  (cytosol)
   Genes: UAK_RS10415

12. Methyltransferase, EC 2.1.1.-
   5 Methyltetrahydropteroyltri L glutamate + S-Adenosyl-L-homocysteine + proton <-> S-Adenosyl-L-methionine + Tetrahydropteroyltri L glutamate  (cytosol)
   Genes: UAK_RS00675

13. S-Adenosyl-L-methionine DNA cytosine-5--methyltransferase
   S-Adenosyl-L-methionine + DNA cytosine -> S-Adenosyl-L-homocysteine + DNA 5-methylcytosine + proton  (cytosol)
   Genes: UAK_RS09600

14. S-adenosylhomocysteine nucleosidase reversible, EC 3.2.2.9
   S-Adenosyl-L-homocysteine + Water <-> Adenine + S-Ribosyl-L-homocysteine  (cytosol)
   Genes: UAK_RS10565 and UAK_RS10565

15. S-ribosylhomocysteine cleavage enzyme, EC 4.4.1.21
   S-Ribosyl-L-homocysteine -> 4,5-dihydroxy-2,3-pentanedione + L-homocysteine  (cytosol)
   Genes: UAK_RS09605

16. L-methionine-S-oxide reductase, reversible, EC 1.8.4.13, 1.8.4.14
   L-Methionine Sulfoxide + Reduced thioredoxin <-> Water + L-methionine + Oxidized thioredoxin  (cytosol)
   Genes: UAK_RS18260 or UAK_RS04975 or UAK_RS06905

17. O-succinylhomoserine lyase reversible, EC 4.2.99.9
   L-cysteine + O-Succinyl-L-homoserine <-> L-cystathionine + proton + Succinate  (cytosol)
   Genes: UAK_RS00690

18. cysteine synthase, EC 2.5.1.47
   O-Acetyl-L-serine + Hydrogen sulfide -> Acetate + L-cysteine + proton  (cytosol)
   Genes: UAK_RS08115

19. O-succinylhomoserine lyase (H2S), irreversible, EC 4.2.99.9
   Hydrogen sulfide + O-Succinyl-L-homoserine -> proton + L-homocysteine + Succinate  (cytosol)
   Genes: UAK_RS17165

20. homoserine O-succinyltransferase, EC 2.3.1.46
   L-homoserine + Succinyl-CoA -> Coenzyme A + O-Succinyl-L-homoserine  (cytosol)
   Genes: UAK_RS17160

21. O-succinylhomoserine lyase (elimination)
   Water + O-Succinyl-L-homoserine -> 2-Oxobutanoate + proton + Ammonium + Succinate  (cytosol)
   Genes: UAK_RS00690

22. Serine acetyltransferase (EC 2.3.1.30)
   Acetyl-CoA + L-serine -> O-Acetyl-L-serine + Coenzyme A  (cytosol)
   Genes: UAK_RS20150

23. L-Serine Ammonia-Lyase Ec:4.3.1.17
   L-serine -> Ammonium + Pyruvate  (cytosol)
   Genes: UAK_RS16090 and (UAK_RS18160 or UAK_RS16085)

Genes: UAK_RS00675, UAK_RS01535, UAK_RS10565, UAK_RS17165, UAK_RS09600, UAK_RS11550, UAK_RS01425, UAK_RS00685, UAK_RS17850, UAK_RS08115, UAK_RS09595, UAK_RS17160, UAK_RS10415, UAK_RS00690, UAK_RS18260, UAK_RS04975, UAK_RS06905, UAK_RS09605, UAK_RS20150, UAK_RS16090, UAK_RS18160, UAK_RS16085